Organism: Arabidopsis thaliana
Source: MapMan bin assignment (MapMan store resource 532)

Subgroup 1 (6):
NPC6 NPC4 NPC5 NPC1 NPC2 NPC3

MapMan bin: Lipid metabolism > glycerolipid metabolism > glycerolipid degradation > phospholipase activities > phospholipase C activities
Identifier: 5.2.10.2.3
Parent bin: Lipid metabolism > glycerolipid metabolism > glycerolipid degradation > phospholipase activities
Child terms with annotated genes: Lipid metabolism > glycerolipid metabolism > glycerolipid degradation > phospholipase activities > phospholipase C activities > phospholipase C (nPLC) (6)
